AMP biosynthesis via salvage pathway in Ruegeria conchae

Class: Purine metabolism. Proteins placed by automatic annotation (unreviewed entries).

Sub-pathway: AMP from ADP
Step 1 of 1: adenylate kinase (EC 2.7.4.3). Genes: adk (CLV75_0299, A0A497ZLT5), adk (CLV75_1487, A0A497ZSC4)
  AMP + ATP = 2 ADP [RHEA:12973]

Sub-pathway: AMP from adenine
Step 1 of 1: adenine phosphoribosyltransferase (EC 2.4.2.7). Genes: apt (CLV75_1405, A0A497ZYH6)
  AMP + diphosphate = 5-phospho-alpha-D-ribose 1-diphosphate + adenine [RHEA:16609]
